Pyruvate metabolism in Sphingopyxis alaskensis RB2256
Subsystem of EMBL GEMs Sphingopyxis alaskensis RB2256, a genome-scale metabolic model of Sphingopyxis alaskensis RB2256. It holds 7 reactions and 6 genes.
The model file names no subsystems; reactions are grouped by the subsystem or pathway that their identifiers have in BiGG, VMH, KEGG or MetaCyc, so a group may be only a fragment of its pathway.

1. Acetyl-CoA synthetase (ACS), EC 6.2.1.1
   Acetate + ATP + Coenzyme A → Acetyl-CoA + AMP + Diphosphate  (cytosol)
   Genes: WP_041383220.1

2. Aldose reductase (acetol) (ALR3)
   Acetol + H+ + Nicotinamide adenine dinucleotide phosphate - reduced → (S)-Propane-1,2-diol + Nicotinamide adenine dinucleotide phosphate  (cytosol)

3. Lactate racemase (LacR), EC 5.1.2.1
   L-Lactate ⇌ D-Lactate  (cytosol)

4. D-Lactaldehyde NAD+ oxidoreductase (glutathione-formylating) (LALDO)
   Reduced glutathione + D-Lactaldehyde + Nicotinamide adenine dinucleotide ⇌ H+ + (R)-S-Lactoylglutathione + Nicotinamide adenine dinucleotide - reduced  (cytosol)
   Genes: WP_011542129.1 or WP_011543339.1

5. Oxaloacetate decarboxylase (OAADC), EC 4.1.1.3
   H+ + Oxaloacetate → CO2 + Pyruvate  (cytosol)
   Genes: WP_011540508.1

6. Alcohol dehydrogenase  reverse rxn  acetaldehyde   ethanol (ALCD2ir), EC 1.1.1.71
   Acetaldehyde + H+ + Nicotinamide adenine dinucleotide - reduced → Ethanol + Nicotinamide adenine dinucleotide  (cytosol)
   Genes: WP_011542727.1

7. Alcohol dehydrogenase (ethanol) (ALCD2x), EC 1.1.1.71
   Ethanol + Nicotinamide adenine dinucleotide ⇌ Acetaldehyde + H+ + Nicotinamide adenine dinucleotide - reduced  (cytosol)
   Genes: WP_011540622.1 or WP_011542129.1 or WP_011542727.1

Genes: WP_041383220.1, WP_011542727.1, WP_011540622.1, WP_011542129.1, WP_011543339.1, WP_011540508.1